EMBL GEMs Streptobacillus felis 131000547: Starch metabolism
Organism: Streptobacillus felis 131000547
3 reactions and 2 genes.
The model file names no subsystems; reactions are grouped by the subsystem or pathway that their identifiers have in BiGG, VMH, KEGG or MetaCyc, so a group may be only a fragment of its pathway.

1. Starch hydrolysis by alpha-1,4-amylase and alpha-1,6 pullulanase (AMYe)
   499 H2O + Starch n=1200 repeat units (300 repeat units amylose, 900 repeat units amylopectin, corresponds to potatoe starch) → 100 D-Glucose + 100 Maltose + 300 Maltotriose  (extracellular space)
   Genes: WP_067323057.1 and WP_082762525.1

2. Amylose hydrolysis by alpha-1,4-amylase (AMYLe)
   199 H2O + Amylose (n=300 repeat units, alpha-1,4-glc) → 100 D-Glucose + 100 Maltose  (extracellular space)
   Genes: WP_067323057.1

3. Pullulane hydrolysis by alpha-1,6 pullulanase and ? (PULLe)
   399 H2O + Pullulan (n=1200 repeat units, alpha-1,4 and alph-1,6 bounds) → 400 Maltotriose  (extracellular space)
   Genes: WP_082762525.1

Genes: WP_067323057.1, WP_082762525.1